Organism: Populus trichocarpa
Source: MapMan bin assignment (PLAZA 5.0)

Genes assigned to this bin (1):
- LOC18098255 (50S ribosomal protein L9, chloroplastic)

MapMan bin: Protein biosynthesis > organelle machinery > plastidial ribosome > large ribosomal subunit proteome > component psRPL9
Identifier: 17.7.2.1.7
Parent bin: Protein biosynthesis > organelle machinery > plastidial ribosome > large ribosomal subunit proteome
